Organism: Devosia chinhatensis. Proteins placed by automatic annotation (unreviewed entries).

Member: L-erythrulose-1-phosphate isomerase (EC 5.3.1.33). Genes: tpiA (VE26_06580, A0A0F5FMZ8)
  L-erythrulose 1-phosphate = D-erythrulose 4-phosphate [RHEA:49588]

Pathway: erythritol degradation (carbohydrate metabolism) in Devosia chinhatensis.
